L-threonine degradation via propanoate pathway in Flintibacter faecis

Class: Amino-acid degradation. Proteins placed by automatic annotation (unreviewed entries).

Sub-pathway: propanoate from L-threonine
Step 1 of 4: threonine ammonia-lyase (EC 4.3.1.19). Genes: H8S55_05110 (A0A8J6M4G1)
  L-threonine = 2-oxobutanoate + NH4(+) [RHEA:22108]
